beta-Alanine metabolism in Mycobacterium ulcerans (strain Agy99)
Subsystem of Path2Models BMID000000141880, a genome-scale metabolic model of Mycobacterium ulcerans (strain Agy99). It holds 12 reactions and 40 genes.
The model assigns no subsystems; reactions are grouped by the KEGG pathway of their KEGG reaction, so a group may be only a fragment of its pathway. Arrows are two-way because the pipeline did not curate directions.

- H2O + 4-ammoniobutanal + NAD(+) <-> 2 H(+) + NADH(2-) + 4-aminobutanoate in the intracellular. 4-aminobutanal:NAD+ 1-oxidoreductase (EC 1.2.1.-, 1.2.1.19, 1.2.1.3), encoded by MUL_0477 or MUL_0494 or MUL_1122 or MUL_1416 or MUL_2647 or MUL_4760 or MetaCyc_GCUY_2932_MONOMER. KEGG R02549.
- CoA + 3-oxopropanoate + NAD(+) <-> NADH(2-) + CO(2) + acetyl-CoA(4-) in the intracellular. 3-Oxopropanoate:NAD+ oxidoreductase (decarboxylating, CoA-acetylating) (EC 1.2.1.-, 1.2.1.18, 1.2.1.27), encoded by MUL_0837. KEGG R00705.
- CO(2) + acetyl-CoA(4-) + NADPH <-> CoA + 3-oxopropanoate + NADP(+) in the intracellular. 3-Oxopropanoate:NADP+ oxidoreductase (decarboxylating, CoA-acetylating) (EC 1.2.1.-, 1.2.1.18), encoded by MUL_0837. KEGG R00706.
- 3-oxopropanoate + L-glutamate <-> beta-alanine zwitterion + 2-oxoglutarate in the intracellular. beta-alanine:2-oxoglutarate aminotransferase (EC 2.6.1.19, 2.6.1.55), encoded by MUL_1723 or MetaCyc_GCUY_1892_MONOMER. KEGG R00908.
- H(+) + diphosphate(3-) + AMP + (R)-pantothenate <-> beta-alanine zwitterion + ATP + (R)-pantoate in the intracellular. (R)-Pantoate:beta-alanine ligase (AMP-forming) (EC 6.3.2.1), encoded by MUL_4184 or MetaCyc_GCUY_4299_MONOMER. KEGG R02473.
- H(+) + L-aspartate(1-) <-> CO(2) + beta-alanine zwitterion in the intracellular. L-aspartate 1-carboxy-lyase (beta-alanine-forming) (EC 4.1.1.11, 4.1.1.15), encoded by MUL_0878 or MUL_4183 or MetaCyc_GCUY_4298_MONOMER. KEGG R00489.
- H2O + 3-ammoniopropanal + NAD(+) <-> 2 H(+) + NADH(2-) + beta-alanine zwitterion in the intracellular. 3-aminopropanal:NAD+ oxidoreductase (EC 1.2.1.-, 1.2.1.19, 1.2.1.3, 1.2.1.5, 1.2.1.8), encoded by MUL_0477 or MUL_0494 or MUL_1122 or MUL_1416 or MUL_2647 or MUL_4760. KEGG R00904.
- 3-oxopropanoate + L-alanine zwitterion <-> beta-alanine zwitterion + pyruvate in the intracellular. L-Alanine:3-oxopropanoate aminotransferase (EC 2.6.1.18), encoded by MUL_1723. KEGG R00907.
- H(+) + 5'-S-methyl-5'-thioadenosine + spermine(4+) <-> spermidine(3+) + S-adenosylmethioninaminium in the intracellular. S-adenosylmethioninamine:spermidine 3-aminopropyltransferase (EC 2.5.1.16, 2.5.1.22), encoded by MUL_1708. KEGG R02869.
- H(+) + propionyl-CoA(4-) + FAD <-> H(+) + FADH2 + acryloyl-CoA(4-) in the intracellular. Propanoyl-CoA:(acceptor) 2,3-oxidoreductase (EC 1.3.8.7, 1.3.99.3), encoded by MUL_1151 or MUL_2432 or MUL_2756 or MUL_2757 or MUL_4704 or MUL_4790. KEGG R00924.
- H2O + acryloyl-CoA(4-) <-> 3-hydroxypropanoyl-CoA(4-) in the intracellular. 3-Hydroxypropionyl-CoA hydro-lyase (EC 4.2.1.116, 4.2.1.17), encoded by MUL_0209 or MUL_0210 or MUL_0236 or MUL_0295 or MUL_0713 or MUL_0754 or MUL_0756 or MUL_0985 or MUL_1114 or MUL_1414 or MUL_1480 or MUL_1899 or MUL_3313 or MUL_4076 or MUL_4113 or MUL_4708. KEGG R03045.
- H(+) + CoA + 3-hydroxypropanoate <-> 3-hydroxypropanoyl-CoA(4-) + H2O in the intracellular. R03158 (EC 3.1.2.4), encoded by MUL_1546 or MUL_4803. KEGG R03158.